Phosphatidylcholine biosynthesis in Tetrapisispora phaffii CBS 4417

Class: Phospholipid metabolism. Proteins placed by automatic annotation (unreviewed entries).

Member: phosphatidylethanolamine N-methyltransferase (EC 2.1.1.17). Genes: TPHA0F00460 (TPHA_0F00460, G8BUV1), TPHA0K01880 (TPHA_0K01880, G8BZJ2)
  a 1,2-diacyl-sn-glycero-3-phosphoethanolamine + S-adenosyl-L-methionine = a 1,2-diacyl-sn-glycero-3-phospho-N-methylethanolamine + S-adenosyl-L-homocysteine + H(+) [RHEA:11164]
Member: phosphatidyl-N-methylethanolamine N-methyltransferase (EC 2.1.1.71). Genes: TPHA0F03600 (TPHA_0F03600, G8BUQ4)
  a 1,2-diacyl-sn-glycero-3-phospho-N-methylethanolamine + S-adenosyl-L-methionine = a 1,2-diacyl-sn-glycero-3-phospho-N,N-dimethylethanolamine + S-adenosyl-L-homocysteine + H(+) [RHEA:32735]
  a 1,2-diacyl-sn-glycero-3-phospho-N,N-dimethylethanolamine + S-adenosyl-L-methionine = a 1,2-diacyl-sn-glycero-3-phosphocholine + S-adenosyl-L-homocysteine + H(+) [RHEA:32739]
